A KEGG organism pathway
Organism: Rheinheimera sp. D18 (Prokaryotes > Bacteria > other Gammaproteobacteria > Rheinheimera)
Genes are placed on KEGG's reference pathway by orthology. The organism may not use every step.

[Reactions]
* L-Glutamate => 2-Oxoglutarate. L-Glutamate + NAD+ + H2O <=> 2-Oxoglutarate + Ammonia + NADH + H+ (R00243, EC 1.4.1.2). Catalysed by glutamate dehydrogenase: E0Z06_07310.
* Taurine => 5-L-Glutamyl-taurine. (5-L-Glutamyl)-peptide + Taurine <=> Peptide + 5-L-Glutamyl-taurine (R01687, EC 2.3.2.2). Catalysed by gamma-glutamyltranspeptidase / glutathione hydrolase: ggt (E0Z06_00920), ggt (E0Z06_08060), ggt (E0Z06_08510).
* L-Alanine <=> Pyruvate. L-Alanine + NAD+ + H2O <=> Pyruvate + Ammonia + NADH + H+ (R00396, EC 1.4.1.1). Catalysed by alanine dehydrogenase: ald (E0Z06_07040).

Name of this pathway: Taurine and hypotaurine metabolism - Rheinheimera sp. D18
KEGG pathway rhh00430
Class: Metabolism > Metabolism of other amino acids
